D-ribose degradation in Streptomyces griseofuscus

Class: Carbohydrate metabolism. Proteins placed by automatic annotation (unreviewed entries).

Sub-pathway: D-ribose 5-phosphate from beta-D-ribopyranose
Step 1 of 2: D-ribose pyranase (EC 5.4.99.62). Genes: rbsD (CQW44_19150, A0A426S5D9)
  beta-D-ribopyranose = beta-D-ribofuranose [RHEA:25432]
Step 2 of 2: ribokinase (EC 2.7.1.15). Genes: rbsK (CQW44_01185, A0A3R8QFQ0), rbsK (CQW44_19155, A0A426S5Q9)
  D-ribose + ATP = D-ribose 5-phosphate + ADP + H(+) [RHEA:13697]
